A KEGG organism pathway
Organism: Paenibacillus algicola (Prokaryotes > Bacteria > Bacilli > Paenibacillus)
Projected from a reference pathway through KEGG orthologs, so not all of it need apply to this organism.

[Reaction sequence 1]
1) Acetyl-[acyl-carrier protein] + Malonyl-[acyl-carrier protein] => Acetoacetyl-[acp]. Acetyl-[acyl-carrier protein] + Malonyl-[acyl-carrier protein] <=> Acetoacetyl-[acp] + CO2 + Acyl-carrier protein (R04355, EC 2.3.1.179). Catalysed by 3-oxoacyl-[acyl-carrier-protein] synthase II: E6C60_2547.
2) Acetoacetyl-[acp] <=> (3R)-3-Hydroxybutanoyl-[acyl-carrier protein]. (3R)-3-Hydroxybutanoyl-[acyl-carrier protein] + NADP+ <=> Acetoacetyl-[acp] + NADPH + H+ (R04533, EC 1.1.1.100). Catalysed by 3-oxoacyl-[acyl-carrier protein] reductase: E6C60_2252, E6C60_2436, E6C60_2549, E6C60_2661, E6C60_3457.
3) (3R)-3-Hydroxybutanoyl-[acyl-carrier protein] <=> But-2-enoyl-[acyl-carrier protein]. (3R)-3-Hydroxybutanoyl-[acyl-carrier protein] <=> But-2-enoyl-[acyl-carrier protein] + H2O (R04428, EC 4.2.1.59). Catalysed by 3-hydroxyacyl-[acyl-carrier-protein] dehydratase: E6C60_3888.
4) But-2-enoyl-[acyl-carrier protein] <=> Butyryl-[acp]. Butyryl-[acp] + NAD+ <=> But-2-enoyl-[acyl-carrier protein] + NADH + H+ (R04429, EC 1.3.1.9). Catalysed by enoyl-[acyl-carrier protein] reductase / trans-2-enoyl-CoA reductase (NAD+): E6C60_2999.
5) Butyryl-[acp] + Malonyl-[acyl-carrier protein] => 3-Oxohexanoyl-[acp]. Butyryl-[acp] + Malonyl-[acyl-carrier protein] <=> 3-Oxohexanoyl-[acp] + CO2 + Acyl-carrier protein (R04952, EC 2.3.1.179). Catalysed by 3-oxoacyl-[acyl-carrier-protein] synthase II: E6C60_2547.
6) 3-Oxohexanoyl-[acp] <=> (3R)-3-Hydroxyhexanoyl-[acyl-carrier protein]. (3R)-3-Hydroxyhexanoyl-[acyl-carrier protein] + NADP+ <=> 3-Oxohexanoyl-[acp] + NADPH + H+ (R04953, EC 1.1.1.100). Catalysed by 3-oxoacyl-[acyl-carrier protein] reductase: E6C60_2252, E6C60_2436, E6C60_2549, E6C60_2661, E6C60_3457.
7) (3R)-3-Hydroxyhexanoyl-[acyl-carrier protein] <=> trans-Hex-2-enoyl-[acp]. (3R)-3-Hydroxyhexanoyl-[acyl-carrier protein] <=> trans-Hex-2-enoyl-[acp] + H2O (R04954, EC 4.2.1.59). Catalysed by 3-hydroxyacyl-[acyl-carrier-protein] dehydratase: E6C60_3888.
8) trans-Hex-2-enoyl-[acp] <=> Hexanoyl-[acp]. Hexanoyl-[acp] + NAD+ <=> trans-Hex-2-enoyl-[acp] + NADH + H+ (R04955, EC 1.3.1.9). Catalysed by enoyl-[acyl-carrier protein] reductase / trans-2-enoyl-CoA reductase (NAD+): E6C60_2999.
9) Hexanoyl-[acp] + Malonyl-[acyl-carrier protein] => 3-Oxooctanoyl-[acp]. Hexanoyl-[acp] + Malonyl-[acyl-carrier protein] <=> 3-Oxooctanoyl-[acp] + CO2 + Acyl-carrier protein (R04957, EC 2.3.1.179). Catalysed by 3-oxoacyl-[acyl-carrier-protein] synthase II: E6C60_2547.
10) 3-Oxooctanoyl-[acp] <=> (3R)-3-Hydroxyoctanoyl-[acyl-carrier protein]. (3R)-3-Hydroxyoctanoyl-[acyl-carrier protein] + NADP+ <=> 3-Oxooctanoyl-[acp] + NADPH + H+ (R04536, EC 1.1.1.100). Catalysed by 3-oxoacyl-[acyl-carrier protein] reductase: E6C60_2252, E6C60_2436, E6C60_2549, E6C60_2661, E6C60_3457.
11) (3R)-3-Hydroxyoctanoyl-[acyl-carrier protein] <=> trans-Oct-2-enoyl-[acp]. (3R)-3-Hydroxyoctanoyl-[acyl-carrier protein] <=> trans-Oct-2-enoyl-[acp] + H2O (R04537, EC 4.2.1.59). Catalysed by 3-hydroxyacyl-[acyl-carrier-protein] dehydratase: E6C60_3888.
12) trans-Oct-2-enoyl-[acp] <=> Octanoyl-[acp]. Octanoyl-[acp] + NAD+ <=> trans-Oct-2-enoyl-[acp] + NADH + H+ (R04958, EC 1.3.1.9). Catalysed by enoyl-[acyl-carrier protein] reductase / trans-2-enoyl-CoA reductase (NAD+): E6C60_2999.
13) Octanoyl-[acp] + Malonyl-[acyl-carrier protein] => 3-Oxodecanoyl-[acp]. Octanoyl-[acp] + Malonyl-[acyl-carrier protein] <=> 3-Oxodecanoyl-[acp] + CO2 + Acyl-carrier protein (R04960, EC 2.3.1.179). Catalysed by 3-oxoacyl-[acyl-carrier-protein] synthase II: E6C60_2547.
14) 3-Oxodecanoyl-[acp] <=> (3R)-3-Hydroxydecanoyl-[acyl-carrier protein]. (3R)-3-Hydroxydecanoyl-[acyl-carrier protein] + NADP+ <=> 3-Oxodecanoyl-[acp] + NADPH (R04534, EC 1.1.1.100). Catalysed by 3-oxoacyl-[acyl-carrier protein] reductase: E6C60_2252, E6C60_2436, E6C60_2549, E6C60_2661, E6C60_3457.
15) (3R)-3-Hydroxydecanoyl-[acyl-carrier protein] <=> trans-Dec-2-enoyl-[acp]. (3R)-3-Hydroxydecanoyl-[acyl-carrier protein] <=> trans-Dec-2-enoyl-[acp] + H2O (R04535, EC 4.2.1.59). Catalysed by 3-hydroxyacyl-[acyl-carrier-protein] dehydratase: E6C60_3888.
16) trans-Dec-2-enoyl-[acp] <=> Decanoyl-[acp]. Decanoyl-[acp] + NAD+ <=> trans-Dec-2-enoyl-[acp] + NADH + H+ (R04961, EC 1.3.1.9). Catalysed by enoyl-[acyl-carrier protein] reductase / trans-2-enoyl-CoA reductase (NAD+): E6C60_2999.
17) Decanoyl-[acp] + Malonyl-[acyl-carrier protein] => 3-Oxododecanoyl-[acp]. Decanoyl-[acp] + Malonyl-[acyl-carrier protein] <=> 3-Oxododecanoyl-[acp] + CO2 + Acyl-carrier protein (R04963, EC 2.3.1.179). Catalysed by 3-oxoacyl-[acyl-carrier-protein] synthase II: E6C60_2547.
18) 3-Oxododecanoyl-[acp] <=> (3R)-3-Hydroxydodecanoyl-[acyl-carrier protein]. (3R)-3-Hydroxydodecanoyl-[acyl-carrier protein] + NADP+ <=> 3-Oxododecanoyl-[acp] + NADPH + H+ (R04964, EC 1.1.1.100). Catalysed by 3-oxoacyl-[acyl-carrier protein] reductase: E6C60_2252, E6C60_2436, E6C60_2549, E6C60_2661, E6C60_3457.
19) (3R)-3-Hydroxydodecanoyl-[acyl-carrier protein] <=> trans-Dodec-2-enoyl-[acp]. (3R)-3-Hydroxydodecanoyl-[acyl-carrier protein] <=> trans-Dodec-2-enoyl-[acp] + H2O (R04965, EC 4.2.1.59). Catalysed by 3-hydroxyacyl-[acyl-carrier-protein] dehydratase: E6C60_3888.
20) trans-Dodec-2-enoyl-[acp] <=> Dodecanoyl-[acyl-carrier protein]. Dodecanoyl-[acyl-carrier protein] + NAD+ <=> trans-Dodec-2-enoyl-[acp] + NADH + H+ (R04724, EC 1.3.1.9). Catalysed by enoyl-[acyl-carrier protein] reductase / trans-2-enoyl-CoA reductase (NAD+): E6C60_2999.
21) Dodecanoyl-[acyl-carrier protein] + Malonyl-[acyl-carrier protein] => 3-Oxotetradecanoyl-[acp]. Dodecanoyl-[acyl-carrier protein] + Malonyl-[acyl-carrier protein] <=> 3-Oxotetradecanoyl-[acp] + CO2 + Acyl-carrier protein (R04726, EC 2.3.1.179). Catalysed by 3-oxoacyl-[acyl-carrier-protein] synthase II: E6C60_2547.
22) 3-Oxotetradecanoyl-[acp] <=> (3R)-3-Hydroxytetradecanoyl-[acyl-carrier protein]. (3R)-3-Hydroxytetradecanoyl-[acyl-carrier protein] + NADP+ <=> 3-Oxotetradecanoyl-[acp] + NADPH + H+ (R04566, EC 1.1.1.100). Catalysed by 3-oxoacyl-[acyl-carrier protein] reductase: E6C60_2252, E6C60_2436, E6C60_2549, E6C60_2661, E6C60_3457.
23) (3R)-3-Hydroxytetradecanoyl-[acyl-carrier protein] <=> trans-Tetradec-2-enoyl-[acp]. (3R)-3-Hydroxytetradecanoyl-[acyl-carrier protein] <=> trans-Tetradec-2-enoyl-[acp] + H2O (R04568, EC 4.2.1.59). Catalysed by 3-hydroxyacyl-[acyl-carrier-protein] dehydratase: E6C60_3888.
24) trans-Tetradec-2-enoyl-[acp] <=> Tetradecanoyl-[acp]. Tetradecanoyl-[acp] + NAD+ <=> trans-Tetradec-2-enoyl-[acp] + NADH + H+ (R04966, EC 1.3.1.9). Catalysed by enoyl-[acyl-carrier protein] reductase / trans-2-enoyl-CoA reductase (NAD+): E6C60_2999.
25) Tetradecanoyl-[acp] + Malonyl-[acyl-carrier protein] => 3-Oxohexadecanoyl-[acp]. Tetradecanoyl-[acp] + Malonyl-[acyl-carrier protein] <=> 3-Oxohexadecanoyl-[acp] + CO2 + Acyl-carrier protein (R04968, EC 2.3.1.179). Catalysed by 3-oxoacyl-[acyl-carrier-protein] synthase II: E6C60_2547.
26) 3-Oxohexadecanoyl-[acp] <=> (3R)-3-Hydroxypalmitoyl-[acyl-carrier protein]. (3R)-3-Hydroxypalmitoyl-[acyl-carrier protein] + NADP+ <=> 3-Oxohexadecanoyl-[acp] + NADPH + H+ (R04543, EC 1.1.1.100). Catalysed by 3-oxoacyl-[acyl-carrier protein] reductase: E6C60_2252, E6C60_2436, E6C60_2549, E6C60_2661, E6C60_3457.
27) (3R)-3-Hydroxypalmitoyl-[acyl-carrier protein] <=> trans-Hexadec-2-enoyl-[acp]. (3R)-3-Hydroxypalmitoyl-[acyl-carrier protein] <=> trans-Hexadec-2-enoyl-[acp] + H2O (R04544, EC 4.2.1.59). Catalysed by 3-hydroxyacyl-[acyl-carrier-protein] dehydratase: E6C60_3888.
28) trans-Hexadec-2-enoyl-[acp] <=> Hexadecanoyl-[acp]. Hexadecanoyl-[acp] + NAD+ <=> trans-Hexadec-2-enoyl-[acp] + NADH + H+ (R04969, EC 1.3.1.9). Catalysed by enoyl-[acyl-carrier protein] reductase / trans-2-enoyl-CoA reductase (NAD+): E6C60_2999.

[Reaction sequence 2 (genes listed for only part of it)]
1) Acetyl-CoA <=> Malonyl-CoA. ATP + Acetyl-CoA + HCO3- <=> ADP + Orthophosphate + Malonyl-CoA (R00742, EC 6.4.1.2). Catalysed by acetyl-CoA carboxylase, biotin carboxylase subunit: E6C60_1751; acetyl-CoA carboxylase carboxyl transferase subunit alpha: E6C60_2862; acetyl-CoA carboxylase carboxyl transferase subunit beta: E6C60_2863; acetyl-CoA carboxylase biotin carboxyl carrier protein: E6C60_1750.
2) Malonyl-CoA => Malonyl-[acyl-carrier protein]. Malonyl-CoA + Acyl-carrier protein <=> CoA + Malonyl-[acyl-carrier protein] (R01626, EC 2.3.1.39). Catalysed by [acyl-carrier-protein] S-malonyltransferase: E6C60_2550.
3) From the substrate of step 1: Acetyl-CoA => Acetyl-[acyl-carrier protein]. Reaction R01624. No gene is listed for this step.
4) Acetyl-[acyl-carrier protein] + Malonyl-[acyl-carrier protein] => Acetoacetyl-[acp]. Reaction R04355 (E6C60_2547), as in step 1 of reaction sequence 1.
- Alternative to steps 3-4: Acetyl-CoA + Malonyl-[acyl-carrier protein] => Acetoacetyl-[acp]. Acetyl-CoA + Malonyl-[acyl-carrier protein] <=> Acetoacetyl-[acp] + CoA + CO2 (R10707, EC 2.3.1.180). Catalysed by 3-oxoacyl-[acyl-carrier-protein] synthase III: E6C60_0688, E6C60_2551.

[Further reactions]
- Acyl-[acyl-carrier protein] + Malonyl-[acyl-carrier protein] => 3-Oxoacyl-[acyl-carrier protein]. Acyl-[acyl-carrier protein] + Malonyl-[acyl-carrier protein] <=> 3-Oxoacyl-[acyl-carrier protein] + CO2 + Acyl-carrier protein (R02768, EC 2.3.1.179). Catalysed by 3-oxoacyl-[acyl-carrier-protein] synthase II: E6C60_2547.
- 3-Oxoacyl-[acyl-carrier protein] <=> (3R)-3-Hydroxyacyl-[acyl-carrier protein]. (3R)-3-Hydroxyacyl-[acyl-carrier protein] + NADP+ <=> 3-Oxoacyl-[acyl-carrier protein] + NADPH + H+ (R02767, EC 1.1.1.100). Catalysed by 3-oxoacyl-[acyl-carrier protein] reductase: E6C60_2252, E6C60_2436, E6C60_2549, E6C60_2661, E6C60_3457.
- (3R)-3-Hydroxyacyl-[acyl-carrier protein] <=> trans-2,3-Dehydroacyl-[acyl-carrier protein]. (3R)-3-Hydroxyacyl-[acyl-carrier protein] <=> trans-2,3-Dehydroacyl-[acyl-carrier protein] + H2O (R10208, EC 4.2.1.59). Catalysed by 3-hydroxyacyl-[acyl-carrier-protein] dehydratase: E6C60_3888.
- trans-2,3-Dehydroacyl-[acyl-carrier protein] <=> Acyl-[acyl-carrier protein]. Acyl-[acyl-carrier protein] + NAD+ <=> trans-2,3-Dehydroacyl-[acyl-carrier protein] + NADH + H+ (R01403, EC 1.3.1.9). Catalysed by enoyl-[acyl-carrier protein] reductase / trans-2-enoyl-CoA reductase (NAD+): E6C60_2999.
- Hexadecanoyl-[acp] + Malonyl-[acyl-carrier protein] => 3-Oxostearoyl-[acp]. Hexadecanoyl-[acp] + Malonyl-[acyl-carrier protein] <=> 3-Oxostearoyl-[acp] + Acyl-carrier protein + CO2 (R07762, EC 2.3.1.179). Catalysed by 3-oxoacyl-[acyl-carrier-protein] synthase II: E6C60_2547.
- 3-Oxostearoyl-[acp] <=> (3R)-3-Hydroxyoctadecanoyl-[acyl-carrier protein]. 3-Oxostearoyl-[acp] + NADPH + H+ <=> (3R)-3-Hydroxyoctadecanoyl-[acyl-carrier protein] + NADP+ (R07763, EC 1.1.1.100). Catalysed by 3-oxoacyl-[acyl-carrier protein] reductase: E6C60_2252, E6C60_2436, E6C60_2549, E6C60_2661, E6C60_3457.
- (3R)-3-Hydroxyoctadecanoyl-[acyl-carrier protein] <=> (2E)-Octadecenoyl-[acp]. (3R)-3-Hydroxyoctadecanoyl-[acyl-carrier protein] <=> (2E)-Octadecenoyl-[acp] + H2O (R07764, EC 2.3.1.-, 4.2.1.-). Catalysed by 3-hydroxyacyl-[acyl-carrier-protein] dehydratase: E6C60_3888.

[Other genes on the map]
- E6C60_2548: acyl carrier protein [K02078]

Name of this pathway: Fatty acid biosynthesis - Paenibacillus algicola
KEGG pathway palo00061
Class: Metabolism > Lipid metabolism

[Modules complete in this genome]
- Fatty acid biosynthesis, initiation (M00082)
- Fatty acid biosynthesis, elongation (M00083)
